Organism: Zoysia japonica ssp. nagirizaki
Source: MapMan bin assignment (PLAZA 5.0)

Genes assigned to this bin (3):
- Zjn_sc00034.1.g01800.1.sm.mkhc
- Zjn_sc00009.1.g01470.1.sm.mkhc
- Zjn_sc00111.1.g00710.1.sm.mkhc

MapMan bin: Cellular respiration > tricarboxylic acid cycle > succinate dehydrogenase complex > components > membrane-anchor component SDH4
Identifier: 2.3.6.1.4
Parent bin: Cellular respiration > tricarboxylic acid cycle > succinate dehydrogenase complex > components
